AGORA2 Parabacteroides distasonis ERR2221168: Citric acid cycle
Organism: Parabacteroides distasonis ERR2221168
16 reactions and 15 genes.
Reactions are grouped by the subsystem they have in other AGORA2 strains.

- Citrate ⇌ cis-Aconitate + Water in the cytoplasm. aconitase (half-reaction A, Citrate hydro-lyase) (EC 4.2.1.3), encoded by ERR2221168.contigs.RAST.CDS.4090 and unknown gene.
- cis-Aconitate + Water ⇌ Isocitrate in the cytoplasm. aconitase (half-reaction B, Isocitrate hydro-lyase) (EC 4.2.1.3), encoded by ERR2221168.contigs.RAST.CDS.4090 and unknown gene.
- Isocitrate + Nicotinamide adenine dinucleotide ⇌ 2-Oxoglutarate + Carbon dioxide + Nicotinamide adenine dinucleotide - reduced in the cytoplasm. isocitrate dehydrogenase NAD (EC 1.1.1.41), no gene assigned.
- Isocitrate + Nicotinamide adenine dinucleotide phosphate ⇌ 2-Oxoglutarate + Carbon dioxide + Nicotinamide adenine dinucleotide phosphate - reduced in the cytoplasm. isocitrate dehydrogenase (NADP) (EC 1.1.1.42), no gene assigned.
- Carbon dioxide + Reduced ferredoxin + Succinyl-CoA ⇌ 2-Oxoglutarate + Coenzyme A + Oxidized ferredoxin + proton in the cytoplasm. 2-oxoglutarate synthase (rev) (EC 1.2.7.3), encoded by ERR2221168.contigs.RAST.CDS.3812 or ERR2221168.contigs.RAST.CDS.1771 or ERR2221168.contigs.RAST.CDS.1768 or ERR2221168.contigs.RAST.CDS.3813 or ERR2221168.contigs.RAST.CDS.1769 or ERR2221168.contigs.RAST.CDS.1772.
- Citrate + Coenzyme A + proton ⇌ Acetyl-CoA + Water + Oxaloacetate in the cytoplasm. Oxaloacetate synthase, reversible (EC 2.3.3.1, 2.3.3.3, 4.1.3.7), encoded by ERR2221168.contigs.RAST.CDS.4088.
- L-malate + Nicotinamide adenine dinucleotide ⇌ proton + Nicotinamide adenine dinucleotide - reduced + Oxaloacetate in the cytoplasm. Malate Dehydrogenase (EC 1.1.1.299, 1.1.1.37), encoded by ERR2221168.contigs.RAST.CDS.4498 or ERR2221168.contigs.RAST.CDS.1454.
- ATP + Oxaloacetate ⇌ ADP + Carbon dioxide + Phosphoenolpyruvate in the cytoplasm. phosphoenolpyruvate carboxykinase (EC 4.1.1.49), encoded by ERR2221168.contigs.RAST.CDS.3814.
- Flavin adenine dinucleotide reduced + Ubiquinone-8 ⇌ Flavin adenine dinucleotide oxidized + Ubiquinol-8 in the cytoplasm. succinate dehyrdogenase (EC 1.3.99.1), encoded by ERR2221168.contigs.RAST.CDS.2628 and ERR2221168.contigs.RAST.CDS.2629.
- Fumarate + Menaquinol 8 → Menaquinone 8 + Succinate in the cytoplasm. fumarate reductase (EC 1.3.99.1), encoded by ERR2221168.contigs.RAST.CDS.2629 or (ERR2221168.contigs.RAST.CDS.2629 and ERR2221168.contigs.RAST.CDS.2628).
- Flavin adenine dinucleotide oxidized + Succinate ⇌ Flavin adenine dinucleotide reduced + Fumarate in the cytoplasm. succinate dehydrogenase (EC 1.3.5.2), encoded by ERR2221168.contigs.RAST.CDS.2628 and ERR2221168.contigs.RAST.CDS.2629 and unknown gene.
- 2-Demethylmenaquinol 8 + Fumarate → 2-Demethylmenaquinone 8 + Succinate in the cytoplasm. fumarate reductase (EC 1.3.99.1), encoded by ERR2221168.contigs.RAST.CDS.2629 or (ERR2221168.contigs.RAST.CDS.2628 and ERR2221168.contigs.RAST.CDS.2629).
- Ubiquinone-8 + Succinate → Fumarate + Ubiquinol-8 in the cytoplasm. succinate dehydrogenase (irreversible) (EC 1.3.5.2), encoded by ERR2221168.contigs.RAST.CDS.2629 or (ERR2221168.contigs.RAST.CDS.2628 and ERR2221168.contigs.RAST.CDS.2629).
- Fumarate + Ubiquinol-8 → Ubiquinone-8 + Succinate in the cytoplasm. fumarate reductase (EC 1.3.99.1), no gene assigned.
- ATP + Coenzyme A + Succinate ⇌ ADP + hydrogenphosphate + Succinyl-CoA in the cytoplasm. succinyl-CoA synthetase (ADP-forming) (EC 6.2.1.5), no gene assigned.
- Fumarate + Water ⇌ L-malate in the cytoplasm. Fumarase (EC 4.2.1.2), encoded by ERR2221168.contigs.RAST.CDS.3855 or ERR2221168.contigs.RAST.CDS.2826.